ROPN1B: predicted functional interactions
Reactome functional interaction network. Organism: Homo sapiens.

ROPN1B has a predicted functional interaction (classifier score) with AKAP3 (0.91).